Organism: Physcomitrella patens
Source: MossCyc enzyme list, placed on PMN pathways by enzyme name (computationally predicted pathway/genome database)

Steps:
1. UDP-α-D-glucose + cellulose => cellulose + UDP (EC 2.4.1.12)
   enzyme: cellulose synthase, encoded by Pp3c25_14020, Pp3c25_14030, Pp3c2_13330, Pp3s228_30, Pp3c8_7420, Pp3c16_15210, Pp3c1_22600, Pp3c12_24670, Pp3c3_32920, Pp3c15_7150, Pp3c15_7110, Pp3c10_10270, Pp3c9_2670, Pp3c9_11990, Pp3c9_2550, Pp3c15_7120, Pp3c3_34520

Genes (17): Pp3c25_14020, Pp3c25_14030, Pp3c2_13330, Pp3s228_30, Pp3c8_7420, Pp3c16_15210, Pp3c1_22600, Pp3c12_24670, Pp3c3_32920, Pp3c15_7150, Pp3c15_7110, Pp3c10_10270, Pp3c9_2670, Pp3c9_11990, Pp3c9_2550, Pp3c15_7120, Pp3c3_34520

The pathway described above is: cellulose biosynthesis

Identifier: PWY-1001
Pathway class: Primary Cell Wall; Polysaccharide Biosynthesis; Secondary Cell Wall
Evidence in the reference record: experimental

Summary (from the reference record of this pathway):
Cellulose is present universally in the cell walls of plants. It accounts for about 20% (by weight) of the primary cell walls and about 50% of the secondary cell walls. The primary structure of cellulose is a linear array of D-glucose joined by beta (1,4) glycosyl linkage. The biosynthesis of cellulose is catalyzed by the cellulose synthase enzyme complex which is visualized as rosettes located in the plasma membrane. It is proposed that each rosette is composed of six subunits, and each rosette subunit in turn is composed of 6 cellulose synthases. Each individual cellulose synthase catalyzes the formation of one glucan chain which then associates with neighbor chains of the same rosette to form cellulose microfibrils [PMID 12514238]. In Arabidopsis, at least six cellulose synthase genes were shown to be required in cellulose synthesis. CesA1, CesA3, and CesA6 are involved in cellulose biosynthesis in the primary walls. CesA4, CesA7, and CesA8 are involved in cellulose synthesis in the secondary walls. Mutant and mutant complementation analysis indicate that these isoforms of cellulose synthase are not functionally redundant. UDP-glucose channeled from sucrose degradation is the substrate for cellulose synthesis. It was hypothesized that cellulose synthesis needs a primer. Recent work in cotton has shown that sitosterol-beta-glucose can serve as a primer. UDP-glucose can be used to form sterol cellodextrins from sitosterol-beta-glucose, presumably catalyzed by a cellulose synthase [PMID 11778054]. In addition to cellulose synthase, endo-1,4-beta-glucanase is also required in cellulose biosynthesis. It is possibly involved in trimming off defective glucans from the growing microfibrils, or cleaving off the sitosterol-beta-glucose primer from the growing glucan chains [PMID 11351091].
